# Histidine metabolism - Actinomycetospora sp. NBC_00405
KEGG pathway acty00340
Organism: Actinomycetospora sp. NBC_00405 (Prokaryotes > Bacteria > Actinomycetota > Actinomycetospora)
Genes are placed on KEGG's reference pathway by orthology. The organism may not use every step.
Class: Metabolism > Amino acid metabolism

Histidine biosynthesis, PRPP => histidine (module M00026, complete in this genome):
Step 1: 5-Phospho-alpha-D-ribose 1-diphosphate <=> 1-(5-Phospho-D-ribosyl)-ATP. 1-(5-Phospho-D-ribosyl)-ATP + Diphosphate <=> ATP + 5-Phospho-alpha-D-ribose 1-diphosphate (R01071, EC 2.4.2.17). Catalysed by ATP phosphoribosyltransferase: hisG (OG774_05050).
Step 2: 1-(5-Phospho-D-ribosyl)-ATP => Phosphoribosyl-AMP. 1-(5-Phospho-D-ribosyl)-ATP + H2O <=> Phosphoribosyl-AMP + Diphosphate (R04035, EC 3.6.1.31). Catalysed by phosphoribosyl-ATP pyrophosphohydrolase: OG774_05055.
Step 3: Phosphoribosyl-AMP => 5-(5-Phospho-D-ribosylaminoformimino)-1-(5-phosphoribosyl)-imidazole-4-carboxamide. Phosphoribosyl-AMP + H2O <=> 5-(5-Phospho-D-ribosylaminoformimino)-1-(5-phosphoribosyl)-imidazole-4-carboxamide (R04037, EC 3.5.4.19). Catalysed by phosphoribosyl-AMP cyclohydrolase: hisI (OG774_06340).
Step 4: 5-(5-Phospho-D-ribosylaminoformimino)-1-(5-phosphoribosyl)-imidazole-4-carboxamide <=> N-(5'-Phospho-D-1'-ribulosylformimino)-5-amino-1-(5''-phospho-D-ribosyl)-4-imidazolecarboxamide (R04640, EC 5.3.1.16). Catalysed by phosphoribosyl isomerase A: priA (OG774_06350).
Step 5: N-(5'-Phospho-D-1'-ribulosylformimino)-5-amino-1-(5''-phospho-D-ribosyl)-4-imidazolecarboxamide => D-erythro-1-(Imidazol-4-yl)glycerol 3-phosphate. N-(5'-Phospho-D-1'-ribulosylformimino)-5-amino-1-(5''-phospho-D-ribosyl)-4-imidazolecarboxamide + L-Glutamine <=> D-erythro-1-(Imidazol-4-yl)glycerol 3-phosphate + 1-(5'-Phosphoribosyl)-5-amino-4-imidazolecarboxamide + L-Glutamate (R04558, EC 4.3.2.10). Catalysed by imidazole glycerol-phosphate synthase subunit HisF: hisF (OG774_06345); imidazole glycerol-phosphate synthase subunit HisH: hisH (OG774_06370).
Step 6: D-erythro-1-(Imidazol-4-yl)glycerol 3-phosphate => 3-(Imidazol-4-yl)-2-oxopropyl phosphate. D-erythro-1-(Imidazol-4-yl)glycerol 3-phosphate <=> 3-(Imidazol-4-yl)-2-oxopropyl phosphate + H2O (R03457, EC 4.2.1.19). Catalysed by imidazoleglycerol-phosphate dehydratase: hisB (OG774_06385).
Step 7: 3-(Imidazol-4-yl)-2-oxopropyl phosphate <=> L-Histidinol phosphate. L-Histidinol phosphate + 2-Oxoglutarate <=> 3-(Imidazol-4-yl)-2-oxopropyl phosphate + L-Glutamate (R03243, EC 2.6.1.9). Catalysed by histidinol-phosphate aminotransferase: OG774_06405, cobC (OG774_18970), hisC (OG774_19135).
Step 8: L-Histidinol phosphate => L-Histidinol. L-Histidinol phosphate + H2O <=> L-Histidinol + Orthophosphate (R03013, EC 3.1.3.15). Catalysed by histidinol-phosphatase: hisN (OG774_12925).
Step 9: L-Histidinol => L-Histidinal. L-Histidinol + NAD+ <=> L-Histidinal + NADH + H+ (R03012, EC 1.1.1.23). Catalysed by histidinol dehydrogenase: hisD (OG774_06410).
Step 10: L-Histidinal => L-Histidine. L-Histidinal + H2O + NAD+ <=> L-Histidine + NADH + H+ (R01163, EC 1.1.1.23). Catalysed by histidinol dehydrogenase: hisD.

Ergothioneine biosynthesis, bacteria, histidine => ergothioneine (module M01062, partly present):
Step 1: L-Glutamate + L-Cysteine => gamma-L-Glutamyl-L-cysteine. ATP + L-Glutamate + L-Cysteine <=> ADP + Orthophosphate + gamma-L-Glutamyl-L-cysteine (R00894, EC 6.3.2.2). Catalysed by glutamate---cysteine ligase: egtA (OG774_05550).
Step 2: New starting compound: L-Histidine => Hercynine. L-Histidine + 3 S-Adenosyl-L-methionine + H+ <=> Hercynine + 3 S-Adenosyl-L-homocysteine (R01169, EC 2.1.1.44). Catalysed by L-histidine Nalpha-methyltransferase: egtD (OG774_05535).
Step 3: gamma-L-Glutamyl-L-cysteine + Hercynine => gamma-L-Glutamyl-S-(hercyn-2-yl)-L-cysteine S-oxide. Hercynine + gamma-L-Glutamyl-L-cysteine + Oxygen <=> gamma-L-Glutamyl-S-(hercyn-2-yl)-L-cysteine S-oxide + H2O (R11013, EC 1.14.99.50). Catalysed by gamma-glutamyl hercynylcysteine S-oxide synthase: egtB (OG774_05545).
Step 4: gamma-L-Glutamyl-S-(hercyn-2-yl)-L-cysteine S-oxide => S-(Hercyn-2-yl)-L-cysteine S-oxide. gamma-L-Glutamyl-S-(hercyn-2-yl)-L-cysteine S-oxide + H2O <=> S-(Hercyn-2-yl)-L-cysteine S-oxide + L-Glutamate (R11021, EC 3.5.1.118). Catalysed by gamma-glutamyl hercynylcysteine S-oxide hydrolase: egtC (OG774_05540).
Step 5: S-(Hercyn-2-yl)-L-cysteine S-oxide => Ergothioneine. Reaction R11023. No gene is listed for this step.

Histidine degradation, histidine => N-formiminoglutamate => glutamate (module M00045, partly present):
Step 1: L-Histidine => Urocanate. L-Histidine <=> Urocanate + Ammonia (R01168, EC 4.3.1.3). Catalysed by histidine ammonia-lyase: OG774_02150.
Step 2: Urocanate => 4-Imidazolone-5-propanoate. 4-Imidazolone-5-propanoate <=> Urocanate + H2O (R02914, EC 4.2.1.49). Catalysed by urocanate hydratase: OG774_02130.
Step 3: 4-Imidazolone-5-propanoate => N-Formimino-L-glutamate. 4-Imidazolone-5-propanoate + H2O <=> N-Formimino-L-glutamate (R02288, EC 3.5.2.7). Catalysed by imidazolonepropionase: hutI (OG774_02145).
Step 4: N-Formimino-L-glutamate => N-Formyl-L-glutamate. Reaction R02286. No gene is listed for this step.
Step 5: N-Formyl-L-glutamate => L-Glutamate. Reaction R00525. No gene is listed for this step.

Further reactions:
Imidazole-4-acetaldehyde => Imidazole-4-acetate. Imidazole-4-acetaldehyde + NAD+ + H2O <=> Imidazole-4-acetate + NADH + H+ (R04065, EC 1.2.1.3). Catalysed by aldehyde dehydrogenase (NAD+): OG774_00100, OG774_13815.

Modules complete in this genome:
Histidine biosynthesis, PRPP => histidine (M00026)
